Organism: Variovorax paradoxus B4, genome GCF_000463015.1 (Betaproteobacteria); 7 of 8 orthologous groups of one pathway present.

- UbiE, Ubiquinone/menaquinone biosynthesis C-methylase UbiE/MenG (COG2226): VAPA_RS04130 (WP_021005507.1, 1474 aa), VAPA_RS10450 (WP_021006737.1, 294 aa), VAPA_RS12145 (WP_021007068.1, 292 aa), VAPA_RS12195 (WP_021007076.1, 258 aa), VAPA_RS14090 (WP_021007450.1, 262 aa), VAPA_RS21165 (WP_021008807.1, 243 aa), VAPA_RS21885 (WP_230558909.1, 313 aa), VAPA_RS26445 (WP_230558936.1, 192 aa), VAPA_RS27000 (WP_021013169.1, 195 aa), VAPA_RS27575 (WP_021003497.1, 270 aa), VAPA_RS29985 (WP_021003977.1, 256 aa), VAPA_RS33220 (WP_021004645.1, 270 aa), VAPA_RS34110 (WP_021013059.1, 229 aa)
- CypX, Cytochrome P450 (COG2124; EC 1.14.14.46): VAPA_RS18350 (WP_021008260.1, 782 aa), VAPA_RS24355 (WP_021012667.1, 1076 aa), VAPA_RS25285 (WP_230558933.1, 391 aa)
  a C2-C8-saturated long-chain fatty acyl-[ACP] + 2 reduced [flavodoxin] + 3 O2 = 6-carboxyhexanoyl-[ACP] + a fatty aldehyde + 2 oxidized [flavodoxin] + 3 H2O + 3 H(+)
- BioF, 7-keto-8-aminopelargonate synthetase (COG0156; EC 2.3.1.47): VAPA_RS13495 (WP_021007332.1, 411 aa)
  6-carboxyhexanoyl-[ACP] + L-alanine + H(+) = (8S)-8-amino-7-oxononanoate + holo-[ACP] + CO2
- BioA, Adenosylmethionine-8-amino-7-oxononanoate aminotransferase (COG0161; EC 2.6.1.62): VAPA_RS08265 (WP_021006311.1, 451 aa), VAPA_RS13500 (WP_021007333.1, 467 aa), VAPA_RS18380 (WP_021008266.1, 444 aa), VAPA_RS24315 (WP_021012659.1, 444 aa), VAPA_RS26715 (WP_021013114.1, 456 aa), VAPA_RS28390 (WP_021003659.1, 467 aa)
  (8S)-8-amino-7-oxononanoate + S-adenosyl-L-methionine = S-adenosyl-4-methylsulfanyl-2-oxobutanoate + (7R,8S)-7,8-diammoniononanoate
- BioD, Dethiobiotin synthetase (COG0132; EC 6.3.3.3): VAPA_RS13490 (WP_021007331.1, 240 aa)
  (7R,8S)-7,8-diammoniononanoate + CO2 + ATP = (4R,5S)-dethiobiotin + ADP + phosphate + 3 H(+)
- BioB, Biotin synthase (COG0502; EC 2.8.1.6): VAPA_RS11320 (WP_021006913.1, 342 aa)
  (4R,5S)-dethiobiotin + (sulfur carrier)-SH + 2 reduced [2Fe-2S]-[ferredoxin] + 2 S-adenosyl-L-methionine = (sulfur carrier)-H + biotin + 2 5'-deoxyadenosine + 2 L-methionine + 2 oxidized [2Fe-2S]-[ferredoxin]
- BirA2, Biotin-protein ligase (COG0340; EC 6.3.4.15): VAPA_RS26555 (WP_021013083.1, 274 aa)
  biotin + L-lysyl-[protein] + ATP = N(6)-biotinyl-L-lysyl-[protein] + AMP + diphosphate + H(+)
Not found in this genome: BioW (COG1424)

Pathway or system: Biotin biosynthesis.
